AMP biosynthesis via de novo pathway in Fervidicola ferrireducens

Class: Purine metabolism. Proteins placed by automatic annotation (unreviewed entries).

Sub-pathway: AMP from IMP
Step 1 of 2: adenylosuccinate synthase (EC 6.3.4.4). Genes: purA (AN618_23930, A0A140L0R2)
  IMP + L-aspartate + GTP = N(6)-(1,2-dicarboxyethyl)-AMP + GDP + phosphate + 2 H(+) [RHEA:15753]
Step 2 of 2: adenylosuccinate lyase (EC 4.3.2.2). Genes: purB (AN618_20220, A0A140L3M7)
  N(6)-(1,2-dicarboxyethyl)-AMP = fumarate + AMP [RHEA:16853]
  (2S)-2-[5-amino-1-(5-phospho-beta-D-ribosyl)imidazole-4-carboxamido]succinate = 5-amino-1-(5-phospho-beta-D-ribosyl)imidazole-4-carboxamide + fumarate [RHEA:23920]
